# Solute transport > carrier-mediated transport > BART superfamily > AEC family > auxin transporter (PILS)

Organism: Brassica oleracea
Source: MapMan bin assignment (PLAZA 5.0)

Genes assigned to this bin (11):
BolC2t09409H BolC2t12561H BolC3t21301H BolC5t30658H BolC5t31992H BolC6t38325H BolC6t39577H BolC6t40101H BolC7t40978H BolC9t54104H BolC9t54233H

Identifier: 24.2.5.2.2
Parent bin: Solute transport > carrier-mediated transport > BART superfamily > AEC family
